MapMan bin: Cell wall > lignin > monolignol synthesis
Species: Galdieria sulphuraria
Database: MapMan bin assignment (Mercator4 X4, Ensembl Plants 39)
Identifier: 21.6.1
Parent bin: Cell wall > lignin
Child terms with annotated genes: Cell wall > lignin > monolignol synthesis > caffeoyl-CoA 3-O-methyltransferase (CCoA-OMT) (1)

Cell wall > lignin > monolignol synthesis > caffeoyl-CoA 3-O-methyltransferase (CCoA-OMT) (1):
Gasu_64990
